Citrate cycle (TCA cycle) - Prodigiosinella confusarubida ATCC 39006
KEGG pathway sera00020
Organism: Prodigiosinella confusarubida ATCC 39006 (Prokaryotes > Bacteria > Enterobacteria > Prodigiosinella)
Derived from the reference map by orthology, which does not show that the pathway is active here.
Class: Metabolism > Carbohydrate metabolism

The citrate cycle (TCA cycle, Krebs cycle) is an important aerobic pathway for the final steps of the oxidation of carbohydrates and fatty acids. The cycle starts with acetyl-CoA, the activated form of acetate, derived from glycolysis and pyruvate oxidation for carbohydrates and from beta oxidation of fatty acids. The two-carbon acetyl group in acetyl-CoA is transferred to the four-carbon compound of oxaloacetate to form the six-carbon compound of citrate. In a series of reactions two carbons in citrate are oxidized to CO2 and the reaction pathway supplies NADH for use in the oxidative phosphorylation and other metabolic processes. The pathway also supplies important precursor metabolites including 2-oxoglutarate. At the end of the cycle the remaining four-carbon part is transformed back to oxaloacetate. According to the genome sequence data, many organisms seem to lack genes for the full cycle, but contain genes for specific segments.

Citrate cycle (TCA cycle, Krebs cycle) (module M00009, complete in this genome)
Step 1: Acetyl-CoA + Oxaloacetate <=> Citrate. Citrate + CoA <=> Acetyl-CoA + H2O + Oxaloacetate (R00351, EC 2.3.3.1). Catalysed by citrate synthase: gltA (Ser39006_009790), gltA (Ser39006_018120).
Step 2: Citrate <=> Isocitrate. Citrate <=> cis-Aconitate + H2O (R01325, EC 4.2.1.3). Catalysed by aconitate hydratase: acnA (Ser39006_012310); aconitate hydratase 2 / 2-methylisocitrate dehydratase: acnB (Ser39006_006310), acnB (Ser39006_011325). Then: Isocitrate <=> cis-Aconitate + H2O (R01900, EC 4.2.1.3). Catalysed by aconitate hydratase: acnA; aconitate hydratase 2 / 2-methylisocitrate dehydratase: acnB. Alternatively: Citrate <=> Isocitrate (R01324, EC 4.2.1.3). Catalysed by aconitate hydratase: acnA; aconitate hydratase 2 / 2-methylisocitrate dehydratase: acnB.
Step 3: Isocitrate => 2-Oxoglutarate. Isocitrate + NADP+ <=> Oxalosuccinate + NADPH + H+ (R01899, EC 1.1.1.42). Catalysed by isocitrate dehydrogenase: Ser39006_014710. Then: Oxalosuccinate <=> 2-Oxoglutarate + CO2 (R00268, EC 1.1.1.42). Catalysed by isocitrate dehydrogenase: Ser39006_014710. Alternatively: Isocitrate + NADP+ <=> 2-Oxoglutarate + CO2 + NADPH + H+ (R00267, EC 1.1.1.42). Catalysed by isocitrate dehydrogenase: Ser39006_014710.
Step 4: 2-Oxoglutarate + Enzyme N6-(lipoyl)lysine => [Dihydrolipoyllysine-residue succinyltransferase] S-succinyldihydrolipoyllysine. 2-Oxoglutarate + Thiamin diphosphate <=> 3-Carboxy-1-hydroxypropyl-ThPP + CO2 (R00621, EC 1.2.4.2). Catalysed by 2-oxoglutarate dehydrogenase E1 component: Ser39006_018095. Then: 3-Carboxy-1-hydroxypropyl-ThPP + Enzyme N6-(lipoyl)lysine <=> [Dihydrolipoyllysine-residue succinyltransferase] S-succinyldihydrolipoyllysine + Thiamin diphosphate (R03316, EC 1.2.4.2). Catalysed by 2-oxoglutarate dehydrogenase E1 component: Ser39006_018095. Alternatively: 2-Oxoglutarate + Enzyme N6-(lipoyl)lysine <=> [Dihydrolipoyllysine-residue succinyltransferase] S-succinyldihydrolipoyllysine + CO2 (R01700, EC 1.2.4.2). Catalysed by 2-oxoglutarate dehydrogenase E1 component: Ser39006_018095.
Step 5: [Dihydrolipoyllysine-residue succinyltransferase] S-succinyldihydrolipoyllysine <=> Succinyl-CoA + Enzyme N6-(dihydrolipoyl)lysine. Succinyl-CoA + Enzyme N6-(dihydrolipoyl)lysine <=> CoA + [Dihydrolipoyllysine-residue succinyltransferase] S-succinyldihydrolipoyllysine (R02570, EC 2.3.1.61). Catalysed by 2-oxoglutarate dehydrogenase E2 component (dihydrolipoamide succinyltransferase): Ser39006_018090.
Step 6: Enzyme N6-(dihydrolipoyl)lysine <=> Enzyme N6-(lipoyl)lysine. Enzyme N6-(dihydrolipoyl)lysine + NAD+ <=> Enzyme N6-(lipoyl)lysine + NADH + H+ (R07618, EC 1.8.1.4). Catalysed by dihydrolipoyl dehydrogenase: lpdA (Ser39006_006300).
Step 7: Succinyl-CoA <=> Succinate. ATP + Succinate + CoA <=> ADP + Orthophosphate + Succinyl-CoA (R00405, EC 6.2.1.5). Catalysed by succinyl-CoA synthetase alpha subunit: Ser39006_018080; succinyl-CoA synthetase beta subunit: Ser39006_018085.
Step 8: Succinate <=> Fumarate. Quinone + Succinate <=> Hydroquinone + Fumarate (R02164, EC 1.3.5.1). Catalysed by succinate dehydrogenase flavoprotein subunit: Ser39006_018105; succinate dehydrogenase iron-sulfur subunit: sdhB (Ser39006_018100); succinate dehydrogenase cytochrome b subunit: Ser39006_018115; succinate dehydrogenase membrane anchor subunit: sdhD (Ser39006_018110); succinate dehydrogenase flavoprotein subunit: Ser39006_005225; succinate dehydrogenase iron-sulfur subunit: Ser39006_005220; succinate dehydrogenase subunit C: Ser39006_005215; succinate dehydrogenase subunit D: Ser39006_005210.
Step 9: Fumarate <=> (S)-Malate. (S)-Malate <=> Fumarate + H2O (R01082, EC 4.2.1.2). Catalysed by fumarate hydratase, class I: Ser39006_020920; fumarate hydratase, class II: fumC (Ser39006_013645).
Step 10: (S)-Malate <=> Oxaloacetate. (S)-Malate + NAD+ <=> Oxaloacetate + NADH + H+ (R00342, EC 1.1.1.37). Catalysed by malate dehydrogenase: Ser39006_022180.

Pyruvate oxidation, pyruvate => acetyl-CoA (module M00307, complete in this genome)
Step 1: Pyruvate + Thiamin diphosphate => 2-(alpha-Hydroxyethyl)thiamine diphosphate. Pyruvate + Thiamin diphosphate <=> 2-(alpha-Hydroxyethyl)thiamine diphosphate + CO2 (R00014, EC 1.2.4.1). Catalysed by pyruvate dehydrogenase E1 component: aceE (Ser39006_006290).
Step 2: 2-(alpha-Hydroxyethyl)thiamine diphosphate + Enzyme N6-(lipoyl)lysine <=> [Dihydrolipoyllysine-residue acetyltransferase] S-acetyldihydrolipoyllysine + Thiamin diphosphate (R03270, EC 1.2.4.1). Catalysed by pyruvate dehydrogenase E1 component: aceE.
Step 3: [Dihydrolipoyllysine-residue acetyltransferase] S-acetyldihydrolipoyllysine <=> Acetyl-CoA + Enzyme N6-(dihydrolipoyl)lysine. Acetyl-CoA + Enzyme N6-(dihydrolipoyl)lysine <=> CoA + [Dihydrolipoyllysine-residue acetyltransferase] S-acetyldihydrolipoyllysine (R02569, EC 2.3.1.12). Catalysed by pyruvate dehydrogenase E2 component (dihydrolipoyllysine-residue acetyltransferase): aceF (Ser39006_006295), Ser39006_022430.
Alternative to steps 1-3: Pyruvate => Acetyl-CoA. Pyruvate + CoA + NAD+ <=> Acetyl-CoA + CO2 + NADH + H+ (R00209, EC 1.2.1.104). Catalysed by pyruvate dehydrogenase E1 component: aceE; dihydrolipoyl dehydrogenase: lpdA; pyruvate dehydrogenase E2 component (dihydrolipoyllysine-residue acetyltransferase): aceF, Ser39006_022430. Alternatively: 2 Reduced ferredoxin + Acetyl-CoA + CO2 + 2 H+ <=> 2 Oxidized ferredoxin + Pyruvate + CoA (R01196, EC 1.2.7.1). Catalysed by pyruvate-ferredoxin/flavodoxin oxidoreductase: nifJ (Ser39006_005325), nifJ (Ser39006_015455), nifJ (Ser39006_021415). Alternatively: Pyruvate + CoA + Oxidized flavodoxin <=> Acetyl-CoA + CO2 + Reduced flavodoxin (R10866, EC 1.2.8.1). Catalysed by pyruvate-ferredoxin/flavodoxin oxidoreductase: nifJ.
Step 4: Enzyme N6-(dihydrolipoyl)lysine <=> Enzyme N6-(lipoyl)lysine. Reaction R07618 (lpdA), as in step 6 of module M00009.

Further reactions
Oxaloacetate => Phosphoenolpyruvate. ATP + Oxaloacetate <=> ADP + Phosphoenolpyruvate + CO2 (R00341, EC 4.1.1.49). Catalysed by phosphoenolpyruvate carboxykinase (ATP): pckA (Ser39006_000640).

Compounds on the reference map, across all species
Pyruvate; Acetyl-CoA; 2-Oxoglutarate; Oxaloacetate; Succinate; Thiamin diphosphate; Phosphoenolpyruvate; Succinyl-CoA; Fumarate; (S)-Malate; Citrate; Isocitrate; cis-Aconitate; 2-(alpha-Hydroxyethyl)thiamine diphosphate; Oxalosuccinate; 3-Carboxy-1-hydroxypropyl-ThPP; Enzyme N6-(lipoyl)lysine; Enzyme N6-(dihydrolipoyl)lysine; [Dihydrolipoyllysine-residue succinyltransferase] S-succinyldihydrolipoyllysine; [Dihydrolipoyllysine-residue acetyltransferase] S-acetyldihydrolipoyllysine

Modules complete in this genome
Citrate cycle, first carbon oxidation, oxaloacetate => 2-oxoglutarate (M00010)
Citrate cycle, second carbon oxidation, 2-oxoglutarate => oxaloacetate (M00011)
Gluconeogenesis, oxaloacetate => fructose-6P (M00003)
Citrate cycle (TCA cycle, Krebs cycle) (M00009)
Pyruvate oxidation, pyruvate => acetyl-CoA (M00307)

Related pathways
Glycolysis / Gluconeogenesis; Ascorbate and aldarate metabolism; Fatty acid biosynthesis; Fatty acid degradation; Oxidative phosphorylation; Arginine biosynthesis; Alanine, aspartate and glutamate metabolism; Valine, leucine and isoleucine degradation; Tyrosine metabolism; D-Amino acid metabolism; Glyoxylate and dicarboxylate metabolism
